Vesicle trafficking > post-Golgi trafficking > clathrin coated vesicle (CCV) machinery
Selaginella moellendorffii, MapMan bin assignment (PLAZA 5.0)

Identifier: 22.3.1
Parent bin: Vesicle trafficking > post-Golgi trafficking
Child terms with annotated genes: Vesicle trafficking > post-Golgi trafficking > clathrin coated vesicle (CCV) machinery > clathrin triskelion structure (4); Vesicle trafficking > post-Golgi trafficking > clathrin coated vesicle (CCV) machinery > AP-1 trans-Golgi network cargo adaptor complex (6); Vesicle trafficking > post-Golgi trafficking > clathrin coated vesicle (CCV) machinery > AP-2 cargo adaptor complex (5); Vesicle trafficking > post-Golgi trafficking > clathrin coated vesicle (CCV) machinery > AP-3 cargo adaptor complex (6); Vesicle trafficking > post-Golgi trafficking > clathrin coated vesicle (CCV) machinery > AP-4 vacuole cargo adaptor complex (4); Vesicle trafficking > post-Golgi trafficking > clathrin coated vesicle (CCV) machinery > AP-5 cargo adaptor complex (3); Vesicle trafficking > post-Golgi trafficking > clathrin coated vesicle (CCV) machinery > TPLATE cargo co-adaptor complex (7); Vesicle trafficking > post-Golgi trafficking > clathrin coated vesicle (CCV) machinery > CCV accessory factor activities (6); Vesicle trafficking > post-Golgi trafficking > clathrin coated vesicle (CCV) machinery > CCV plasma membrane detachment (2)

Vesicle trafficking > post-Golgi trafficking > clathrin coated vesicle (CCV) machinery > clathrin triskelion structure (4):
SMO340G0221 SMO143G0220 SMO114G0125 SMO169G0317

Vesicle trafficking > post-Golgi trafficking > clathrin coated vesicle (CCV) machinery > AP-1 trans-Golgi network cargo adaptor complex (6):
- SMO118G0301
- SMO146G0321
- SMO270G0048
- SMO298G0016
- SMO306G0031
- SMO347G0230

Vesicle trafficking > post-Golgi trafficking > clathrin coated vesicle (CCV) machinery > AP-2 cargo adaptor complex (5):
- SMO146G0287
- SMO203G0076
- SMO298G0016
- SMO339G0048
- SMO353G0315

Vesicle trafficking > post-Golgi trafficking > clathrin coated vesicle (CCV) machinery > AP-3 cargo adaptor complex (6):
- SMO230G0031
- SMO230G0053
- SMO230G0023
- SMO165G0130
- SMO367G0105
- SMO361G0450

Vesicle trafficking > post-Golgi trafficking > clathrin coated vesicle (CCV) machinery > AP-4 vacuole cargo adaptor complex (4):
- SMO259G0016
- SMO361G0298
- SMO196G0114
- SMO117G0056

Vesicle trafficking > post-Golgi trafficking > clathrin coated vesicle (CCV) machinery > AP-5 cargo adaptor complex (3):
- SMO115G0345
- SMO367G0101
- SMO115G0172

Vesicle trafficking > post-Golgi trafficking > clathrin coated vesicle (CCV) machinery > TPLATE cargo co-adaptor complex (7):
- SMO228G0090
- SMO367G0435
- SMO143G0109
- SMO304G0064
- SMO143G0054
- SMO358G0543
- SMO116G0300

Vesicle trafficking > post-Golgi trafficking > clathrin coated vesicle (CCV) machinery > CCV accessory factor activities (6):
SMO169G0053, SMO239G0087, SMO337G0016, SMO340G0065, SMO340G0180, SMO347G0271

Vesicle trafficking > post-Golgi trafficking > clathrin coated vesicle (CCV) machinery > CCV plasma membrane detachment (2):
- SMO116G0048
- SMO364G0329
